# Photosynthesis > calvin cycle > ribulose-1,5-bisphosphat carboxylase/oxygenase (RuBisCo) activity > RuBisCo regulation > ATP-dependent activase (RCA)

Organism: Chlamydomonas reinhardtii
Source: MapMan bin assignment (PLAZA 5.0)

Genes assigned to this bin (1):
- CHLRE_04g229300v5 (uncharacterized protein)

Identifier: 1.2.1.3.2
Parent bin: Photosynthesis > calvin cycle > ribulose-1,5-bisphosphat carboxylase/oxygenase (RuBisCo) activity > RuBisCo regulation
